Organism: Roseateles depolymerans. Proteins placed by automatic annotation (unreviewed entries).

Sub-pathway: 3-deoxy-D-manno-octulosonate from D-ribulose 5-phosphate
Step 2 of 3: 3-deoxy-8-phosphooctulonate synthase (EC 2.5.1.55). Genes: kdsA (RD2015_3864, A0A0U3N825)
  D-arabinose 5-phosphate + phosphoenolpyruvate + H2O = 3-deoxy-alpha-D-manno-2-octulosonate-8-phosphate + phosphate [RHEA:14053]

Pathway: 3-deoxy-D-manno-octulosonate biosynthesis (carbohydrate biosynthesis) in Roseateles depolymerans.
